Organism: Thalassococcus profundi. Proteins placed by automatic annotation (unreviewed entries).

Member: tRNA-guanosine(34) preQ1 transglycosylase (EC 2.4.2.29). Genes: tgt (DU478_06400, A0A369TQ13)
  7-aminomethyl-7-carbaguanine + guanosine(34) in tRNA = 7-aminomethyl-7-carbaguanosine(34) in tRNA + guanine [RHEA:24104]
Member: S-adenosylmethionine:tRNA ribosyltransferase-isomerase (EC 2.4.99.17). Genes: queA (DU478_06930, A0A369TQB0)
  7-aminomethyl-7-carbaguanosine(34) in tRNA + S-adenosyl-L-methionine = epoxyqueuosine(34) in tRNA + adenine + L-methionine + 2 H(+) [RHEA:32155]
Member: epoxyqueuosine reductase (EC 1.17.99.6). Genes: queG (DU478_01520, A0A369TYX9)
  epoxyqueuosine(34) in tRNA + AH2 = queuosine(34) in tRNA + A + H2O [RHEA:32159]

Pathway: tRNA-queuosine biosynthesis (trna modification) in Thalassococcus profundi.
